DNA replication in Planococcus massiliensis

Class: Genetic information processing. Proteins placed by automatic annotation (unreviewed entries).

Member: ribonucleoside-diphosphate reductase (EC 1.17.4.1). Genes: nrdB (BN1080_00261, A0A098EHQ9), nrdE2 (BN1080_00260, A0A098EJ70)
  a 2'-deoxyribonucleoside 5'-diphosphate + [thioredoxin]-disulfide + H2O = a ribonucleoside 5'-diphosphate + [thioredoxin]-dithiol [RHEA:23252]
